L-lysine biosynthesis via DAP pathway in Lactonifactor longoviformis DSM 17459

Class: Amino-acid biosynthesis. Proteins placed by automatic annotation (unreviewed entries).

Sub-pathway: (S)-tetrahydrodipicolinate from L-aspartate
Step 1 of 4: aspartate kinase (EC 2.7.2.4). Genes: SAMN02745158_00232 (A0A1M4SRN3), SAMN02745158_01080 (A0A1M4V1H7)
  L-aspartate + ATP = 4-phospho-L-aspartate + ADP [RHEA:23776]
Step 3 of 4: 4-hydroxy-tetrahydrodipicolinate synthase (EC 4.3.3.7). Genes: dapA (SAMN02745158_00089, A0A1M4SFV0), dapA (SAMN02745158_03149, A0A1M5AD05)
  L-aspartate 4-semialdehyde + pyruvate = (2S,4S)-4-hydroxy-2,3,4,5-tetrahydrodipicolinate + H2O + H(+) [RHEA:34171]
Step 4 of 4: 4-hydroxy-tetrahydrodipicolinate reductase (EC 1.17.1.8). Genes: dapB (SAMN02745158_03148, A0A1M5AD97)
  (S)-2,3,4,5-tetrahydrodipicolinate + NAD(+) + H2O = (2S,4S)-4-hydroxy-2,3,4,5-tetrahydrodipicolinate + NADH + H(+) [RHEA:35323]
  (S)-2,3,4,5-tetrahydrodipicolinate + NADP(+) + H2O = (2S,4S)-4-hydroxy-2,3,4,5-tetrahydrodipicolinate + NADPH + H(+) [RHEA:35331]

Sub-pathway: LL-2,6-diaminopimelate from (S)-tetrahydrodipicolinate (aminotransferase route)
Step 1 of 1: LL-diaminopimelate aminotransferase (EC 2.6.1.83). Genes: dapL (SAMN02745158_02178, A0A1M4Y0U9)
  (2S,6S)-2,6-diaminopimelate + 2-oxoglutarate = (S)-2,3,4,5-tetrahydrodipicolinate + L-glutamate + H2O + H(+) [RHEA:23988]

Sub-pathway: DL-2,6-diaminopimelate from LL-2,6-diaminopimelate
Step 1 of 1: diaminopimelate epimerase (EC 5.1.1.7). Genes: dapF (SAMN02745158_00237, A0A1M4SS60), dapF (SAMN02745158_02177, A0A1M4Y0T6)
  (2S,6S)-2,6-diaminopimelate = meso-2,6-diaminopimelate [RHEA:15393]
